Organism: Sphingobium ummariense RL-3. Proteins placed by automatic annotation (unreviewed entries).

Sub-pathway: pyridoxal 5'-phosphate from pyridoxine 5'-phosphate
Step 1 of 1: pyridoxal 5'-phosphate synthase (EC 1.4.3.5). Genes: pdxH (M529_02145, T0KKI9)
  pyridoxine 5'-phosphate + O2 = pyridoxal 5'-phosphate + H2O2 [RHEA:15149]
  pyridoxamine 5'-phosphate + O2 + H2O = pyridoxal 5'-phosphate + H2O2 + NH4(+) [RHEA:15817]

Pathway: pyridoxal 5'-phosphate salvage (cofactor metabolism) in Sphingobium ummariense RL-3.
